A KEGG organism pathway
Organism: Paremcibacter congregatus (Prokaryotes > Bacteria > Alphaproteobacteria > Paremcibacter)
Derived from the reference map by orthology, which does not show that the pathway is active here.

Reaction sequence 1 (genes listed for only part of it)
1) Palmitoyl-CoA => trans-Hexadec-2-enoyl-CoA. Palmitoyl-CoA + FAD <=> trans-Hexadec-2-enoyl-CoA + FADH2 (R01279, EC 1.3.8.7). Catalysed by acyl-CoA dehydrogenase: FIV45_13985.
2) trans-Hexadec-2-enoyl-CoA <=> (S)-3-Hydroxyhexadecanoyl-CoA. (S)-3-Hydroxyhexadecanoyl-CoA <=> trans-Hexadec-2-enoyl-CoA + H2O (R04738, EC 4.2.1.17). Catalysed by enoyl-CoA hydratase: FIV45_18350; 3-hydroxyacyl-CoA dehydrogenase / enoyl-CoA hydratase / 3-hydroxybutyryl-CoA epimerase: FIV45_15515.
3) (S)-3-Hydroxyhexadecanoyl-CoA <=> 3-Oxopalmitoyl-CoA. (S)-3-Hydroxyhexadecanoyl-CoA + NAD+ <=> 3-Oxopalmitoyl-CoA + NADH + H+ (R04737, EC 1.1.1.35). Catalysed by 3-hydroxyacyl-CoA dehydrogenase / enoyl-CoA hydratase / 3-hydroxybutyryl-CoA epimerase: FIV45_15515.
4) 3-Oxopalmitoyl-CoA <=> Tetradecanoyl-CoA + Acetyl-CoA. Tetradecanoyl-CoA + Acetyl-CoA <=> CoA + 3-Oxopalmitoyl-CoA (R03991, EC 2.3.1.16). Catalysed by acetyl-CoA acyltransferase: FIV45_02625, FIV45_09145, FIV45_10215.
5) Tetradecanoyl-CoA => trans-Tetradec-2-enoyl-CoA. Tetradecanoyl-CoA + FAD <=> trans-Tetradec-2-enoyl-CoA + FADH2 (R03990, EC 1.3.8.7). Catalysed by acyl-CoA dehydrogenase: FIV45_13985.
6) trans-Tetradec-2-enoyl-CoA <=> (S)-3-Hydroxytetradecanoyl-CoA. (S)-3-Hydroxytetradecanoyl-CoA <=> trans-Tetradec-2-enoyl-CoA + H2O (R04740, EC 4.2.1.17). Catalysed by enoyl-CoA hydratase: FIV45_18350; 3-hydroxyacyl-CoA dehydrogenase / enoyl-CoA hydratase / 3-hydroxybutyryl-CoA epimerase: FIV45_15515.
7) (S)-3-Hydroxytetradecanoyl-CoA <=> 3-Oxotetradecanoyl-CoA. (S)-3-Hydroxytetradecanoyl-CoA + NAD+ <=> 3-Oxotetradecanoyl-CoA + NADH (R04739, EC 1.1.1.35). Catalysed by 3-hydroxyacyl-CoA dehydrogenase / enoyl-CoA hydratase / 3-hydroxybutyryl-CoA epimerase: FIV45_15515.
8) 3-Oxotetradecanoyl-CoA <=> Lauroyl-CoA + Acetyl-CoA. Lauroyl-CoA + Acetyl-CoA <=> CoA + 3-Oxotetradecanoyl-CoA (R03858, EC 2.3.1.16). Catalysed by acetyl-CoA acyltransferase: FIV45_02625, FIV45_09145, FIV45_10215.
9) Lauroyl-CoA => 2-trans-Dodecenoyl-CoA. Lauroyl-CoA + FAD <=> 2-trans-Dodecenoyl-CoA + FADH2 (R03857, EC 1.3.8.7). Catalysed by acyl-CoA dehydrogenase: FIV45_13985.
10) 2-trans-Dodecenoyl-CoA <=> (S)-3-Hydroxydodecanoyl-CoA. (S)-3-Hydroxydodecanoyl-CoA <=> 2-trans-Dodecenoyl-CoA + H2O (R04170, EC 4.2.1.17). Catalysed by enoyl-CoA hydratase: FIV45_18350; 3-hydroxyacyl-CoA dehydrogenase / enoyl-CoA hydratase / 3-hydroxybutyryl-CoA epimerase: FIV45_15515.
11) (S)-3-Hydroxydodecanoyl-CoA <=> 3-Oxododecanoyl-CoA. (S)-3-Hydroxydodecanoyl-CoA + NAD+ <=> 3-Oxododecanoyl-CoA + NADH + H+ (R04741, EC 1.1.1.35). Catalysed by 3-hydroxyacyl-CoA dehydrogenase / enoyl-CoA hydratase / 3-hydroxybutyryl-CoA epimerase: FIV45_15515.
12) 3-Oxododecanoyl-CoA <=> Decanoyl-CoA + Acetyl-CoA. Decanoyl-CoA + Acetyl-CoA <=> CoA + 3-Oxododecanoyl-CoA (R04742, EC 2.3.1.16). Catalysed by acetyl-CoA acyltransferase: FIV45_02625, FIV45_09145, FIV45_10215.
13) Decanoyl-CoA => trans-Dec-2-enoyl-CoA. Decanoyl-CoA + FAD <=> trans-Dec-2-enoyl-CoA + FADH2 (R04754, EC 1.3.8.7). Catalysed by acyl-CoA dehydrogenase: FIV45_13985.
14) trans-Dec-2-enoyl-CoA <=> (S)-Hydroxydecanoyl-CoA. (S)-Hydroxydecanoyl-CoA <=> trans-Dec-2-enoyl-CoA + H2O (R04744, EC 4.2.1.17). Catalysed by enoyl-CoA hydratase: FIV45_18350; 3-hydroxyacyl-CoA dehydrogenase / enoyl-CoA hydratase / 3-hydroxybutyryl-CoA epimerase: FIV45_15515.
15) (S)-Hydroxydecanoyl-CoA <=> 3-Oxodecanoyl-CoA. Reaction R04743. No gene is listed for this step.
16) 3-Oxodecanoyl-CoA <=> Octanoyl-CoA + Acetyl-CoA. Octanoyl-CoA + Acetyl-CoA <=> CoA + 3-Oxodecanoyl-CoA (R03778, EC 2.3.1.16). Catalysed by acetyl-CoA acyltransferase: FIV45_02625, FIV45_09145, FIV45_10215.
17) Octanoyl-CoA => trans-Oct-2-enoyl-CoA. Octanoyl-CoA + FAD <=> trans-Oct-2-enoyl-CoA + FADH2 (R03777, EC 1.3.8.7). Catalysed by acyl-CoA dehydrogenase: FIV45_13985.
18) trans-Oct-2-enoyl-CoA <=> (S)-3-Hydroxyoctanoyl-CoA. (S)-3-Hydroxyoctanoyl-CoA <=> trans-Oct-2-enoyl-CoA + H2O (R04746, EC 4.2.1.17). Catalysed by enoyl-CoA hydratase: FIV45_18350; 3-hydroxyacyl-CoA dehydrogenase / enoyl-CoA hydratase / 3-hydroxybutyryl-CoA epimerase: FIV45_15515.
19) (S)-3-Hydroxyoctanoyl-CoA <=> 3-Oxooctanoyl-CoA. (S)-3-Hydroxyoctanoyl-CoA + NAD+ <=> 3-Oxooctanoyl-CoA + NADH + H+ (R04745, EC 1.1.1.35). Catalysed by 3-hydroxyacyl-CoA dehydrogenase / enoyl-CoA hydratase / 3-hydroxybutyryl-CoA epimerase: FIV45_15515.
20) 3-Oxooctanoyl-CoA <=> Hexanoyl-CoA + Acetyl-CoA. Hexanoyl-CoA + Acetyl-CoA <=> CoA + 3-Oxooctanoyl-CoA (R04747, EC 2.3.1.16). Catalysed by acetyl-CoA acyltransferase: FIV45_02625, FIV45_09145, FIV45_10215.
21) Hexanoyl-CoA => trans-Hex-2-enoyl-CoA. Hexanoyl-CoA + FAD <=> trans-Hex-2-enoyl-CoA + FADH2 (R04751, EC 1.3.8.7). Catalysed by acyl-CoA dehydrogenase: FIV45_13985.
22) trans-Hex-2-enoyl-CoA <=> (S)-Hydroxyhexanoyl-CoA. (S)-Hydroxyhexanoyl-CoA <=> trans-Hex-2-enoyl-CoA + H2O (R04749, EC 4.2.1.17). Catalysed by enoyl-CoA hydratase: FIV45_18350; 3-hydroxyacyl-CoA dehydrogenase / enoyl-CoA hydratase / 3-hydroxybutyryl-CoA epimerase: FIV45_15515.
23) (S)-Hydroxyhexanoyl-CoA <=> 3-Oxohexanoyl-CoA. (S)-Hydroxyhexanoyl-CoA + NAD+ <=> 3-Oxohexanoyl-CoA + NADH + H+ (R04748, EC 1.1.1.35). Catalysed by 3-hydroxyacyl-CoA dehydrogenase / enoyl-CoA hydratase / 3-hydroxybutyryl-CoA epimerase: FIV45_15515.
24) 3-Oxohexanoyl-CoA <=> Butanoyl-CoA + Acetyl-CoA. Acetyl-CoA + Butanoyl-CoA <=> CoA + 3-Oxohexanoyl-CoA (R01177, EC 2.3.1.16, 2.3.1.9). Catalysed by acetyl-CoA C-acetyltransferase: FIV45_02735, FIV45_03895, FIV45_05540, FIV45_10460, FIV45_10465, FIV45_12435, FIV45_15510, FIV45_02625, FIV45_09145, FIV45_10215.
25) Butanoyl-CoA => Crotonoyl-CoA. Butanoyl-CoA + FAD <=> FADH2 + Crotonoyl-CoA (R01175, EC 1.3.8.7). Catalysed by acyl-CoA dehydrogenase: FIV45_13985.
26) Crotonoyl-CoA <=> (S)-3-Hydroxybutanoyl-CoA. (S)-3-Hydroxybutanoyl-CoA <=> Crotonoyl-CoA + H2O (R03026, EC 4.2.1.17). Catalysed by enoyl-CoA hydratase: FIV45_18350; 3-hydroxyacyl-CoA dehydrogenase / enoyl-CoA hydratase / 3-hydroxybutyryl-CoA epimerase: FIV45_15515.
27) (S)-3-Hydroxybutanoyl-CoA <=> Acetoacetyl-CoA. (S)-3-Hydroxybutanoyl-CoA + NAD+ <=> Acetoacetyl-CoA + NADH + H+ (R01975, EC 1.1.1.35). Catalysed by 3-hydroxyacyl-CoA dehydrogenase / enoyl-CoA hydratase / 3-hydroxybutyryl-CoA epimerase: FIV45_15515.
28) Acetoacetyl-CoA <=> Acetyl-CoA. 2 Acetyl-CoA <=> CoA + Acetoacetyl-CoA (R00238, EC 2.3.1.16, 2.3.1.9). Catalysed by acetyl-CoA C-acetyltransferase: FIV45_02735, FIV45_03895, FIV45_05540, FIV45_10460, FIV45_10465, FIV45_12435, FIV45_15510, FIV45_02625, FIV45_09145, FIV45_10215.

Further reactions
- Hexadecanoic acid <=> Palmitoyl-CoA. ATP + Hexadecanoic acid + CoA <=> AMP + Palmitoyl-CoA + Diphosphate (R01280, EC 6.2.1.3). Catalysed by long-chain-fatty-acid---CoA ligase: FIV45_05745, FIV45_16805.
- (S)-3-Hydroxybutanoyl-CoA <=> (R)-3-Hydroxybutanoyl-CoA (R03276, EC 5.1.2.3). Catalysed by 3-hydroxyacyl-CoA dehydrogenase / enoyl-CoA hydratase / 3-hydroxybutyryl-CoA epimerase: FIV45_15515.
- Acyl-carrier protein + Long-chain fatty acid <=> Long-chain acyl-[acyl-carrier protein]. ATP + Long-chain fatty acid + Acyl-carrier protein <=> AMP + Diphosphate + Long-chain acyl-[acyl-carrier protein] (R01406, EC 6.2.1.20). Catalysed by acyl-[acyl-carrier-protein]-phospholipid O-acyltransferase / long-chain-fatty-acid--[acyl-carrier-protein] ligase: FIV45_12625.
- Glutaryl-CoA => Crotonoyl-CoA. Glutaryl-CoA + FAD <=> FADH2 + Crotonoyl-CoA + CO2 (R02487, EC 1.3.8.6). Catalysed by glutaryl-CoA dehydrogenase: FIV45_00630.
- Primary alcohol <=> Aldehyde. Primary alcohol + NAD+ <=> Aldehyde + NADH + H+ (R00623, EC 1.1.1.1). Catalysed by S-(hydroxymethyl)glutathione dehydrogenase / alcohol dehydrogenase: FIV45_14110; alcohol dehydrogenase, propanol-preferring: FIV45_05355.
- Aldehyde <=> Fatty acid. Aldehyde + NAD+ + H2O <=> Fatty acid + NADH + H+ (R00631, EC 1.2.1.3). Catalysed by aldehyde dehydrogenase (NAD+): FIV45_04120.
- Oxidized rubredoxin => Reduced rubredoxin. 2 Reduced rubredoxin + NAD+ + H+ <=> 2 Oxidized rubredoxin + NADH (R02000, EC 1.18.1.1). Catalysed by rubredoxin---NAD+ reductase: FIV45_05045, FIV45_16800.

This pathway is Fatty acid degradation - Paremcibacter congregatus.
KEGG pathway ecog00071
Class: Metabolism > Lipid metabolism

Modules complete in this genome
- beta-Oxidation, acyl-CoA synthesis (M00086)
- beta-Oxidation (M00087)
